A KEGG organism pathway
Organism: Staphylococcus arlettae (Prokaryotes > Bacteria > Bacilli > Staphylococcus)
The steps and any description are KEGG's general ones. This genome's genes are matched to them by orthology.

[Reactions]
  D-Fructose 6-phosphate <=> D-Mannose 6-phosphate. D-Mannose 6-phosphate <=> D-Fructose 6-phosphate (R00772, EC 5.3.1.8). Catalysed by mannose-6-phosphate isomerase: SAP2_03840, SAP2_08070.
  D-Fructose => D-Fructose 6-phosphate. ATP + D-Fructose <=> ADP + D-Fructose 6-phosphate (R00760, EC 2.7.1.4). Catalysed by fructokinase: SAP2_09030.
  D-Fructose 6-phosphate => D-Fructose 1,6-bisphosphate. ATP + D-Fructose 6-phosphate <=> ADP + D-Fructose 1,6-bisphosphate (R00756, EC 2.7.1.11). Catalysed by 6-phosphofructokinase 1: pfkA (SAP2_11450).
  D-Fructose 1,6-bisphosphate => D-Fructose 6-phosphate. D-Fructose 1,6-bisphosphate + H2O <=> D-Fructose 6-phosphate + Orthophosphate (R00762, EC 3.1.3.11). Catalysed by fructose-1,6-bisphosphatase III: fbp (SAP2_05020).
  D-Fructose 1,6-bisphosphate <=> D-Glyceraldehyde 3-phosphate. D-Fructose 1,6-bisphosphate <=> Glycerone phosphate + D-Glyceraldehyde 3-phosphate (R01068, EC 4.1.2.13). Catalysed by fructose-bisphosphate aldolase, class I: fda (SAP2_03410); fructose-bisphosphate aldolase, class II: fba (SAP2_08250).
  D-Glyceraldehyde 3-phosphate <=> Glycerone phosphate (R01015, EC 5.3.1.1). Catalysed by triosephosphate isomerase (TIM): tpiA (SAP2_19890).
  D-Fructose 1-phosphate <=> Glycerone phosphate + D-Glyceraldehyde (R02568, EC 4.1.2.13). Catalysed by fructose-bisphosphate aldolase, class I: fda; fructose-bisphosphate aldolase, class II: fba.
  D-Fructose 1-phosphate => D-Fructose 1,6-bisphosphate. ATP + D-Fructose 1-phosphate <=> ADP + D-Fructose 1,6-bisphosphate (R13203, EC 2.7.1.56). Catalysed by 1-phosphofructokinase: SAP2_20730.
  D-Fructose => D-Fructose 1-phosphate. Protein N(pi)-phospho-L-histidine + D-Fructose <=> Protein histidine + D-Fructose 1-phosphate (R03232, EC 2.7.1.202). Catalysed by fructose PTS system EIIBC or EIIC component: SAP2_20720.
  D-Sorbitol <=> D-Fructose. D-Sorbitol + NAD+ <=> D-Fructose + NADH + H+ (R00875, EC 1.1.1.14). Catalysed by L-iditol 2-dehydrogenase: SAP2_20080, SAP2_20100.
  alpha-D-Glucose <=> D-Fructose (R00878, EC 5.3.1.5). Catalysed by xylose isomerase: SAP2_24180, SAP2_24190.
  D-Allose 6-phosphate <=> D-Allulose 6-phosphate (R09030, EC 5.3.1.6). Catalysed by ribose 5-phosphate isomerase B: SAP2_06070.
  D-Mannitol 1-phosphate <=> D-Fructose 6-phosphate. D-Mannitol 1-phosphate + NAD+ <=> D-Fructose 6-phosphate + NADH + H+ (R00758, EC 1.1.1.17). Catalysed by mannitol-1-phosphate 5-dehydrogenase: mtlD (SAP2_07920).
  Mannitol => D-Mannitol 1-phosphate. Protein N(pi)-phospho-L-histidine + Mannitol <=> Protein histidine + D-Mannitol 1-phosphate (R02704, EC 2.7.1.197). Catalysed by mannitol PTS system EIIA component: SAP2_07930; mannitol PTS system EIICBA or EIICB component: SAP2_07950.

This pathway is Fructose and mannose metabolism - Staphylococcus arlettae.
KEGG pathway sarl00051
Class: Metabolism > Carbohydrate metabolism
